EMBL GEMs Dethiobacter alkaliphilus AHT 1: Purine and Pyrimidine Biosynthesis
Organism: Dethiobacter alkaliphilus AHT 1
23 reactions and 25 genes.
The model file names no subsystems; reactions are grouped by the subsystem or pathway that their identifiers have in BiGG, VMH, KEGG or MetaCyc, so a group may be only a fragment of its pathway.

- L-Aspartate + GTP + IMP => N6-(1,2-Dicarboxyethyl)-AMP + GDP + 2 H+ + Phosphate in the cytosol. Adenylosuccinate synthase (EC 6.3.4.4), encoded by WP_008517395.1.
- N6-(1,2-Dicarboxyethyl)-AMP <=> AMP + Fumarate in the cytosol. Adenylsuccinate lyase (EC 4.3.2.2), encoded by WP_008516814.1.
- (S)-2-[5-Amino-1-(5-phospho-D-ribosyl)imidazole-4-carboxamido]succinate <=> 5-Amino-1-(5-Phospho-D-ribosyl)imidazole-4-carboxamide + Fumarate in the cytosol. Adenylosuccinate lyase (EC 4.3.2.2), encoded by WP_008516814.1.
- 10-Formyltetrahydrofolate + 5-Amino-1-(5-Phospho-D-ribosyl)imidazole-4-carboxamide <=> 5-Formamido-1-(5-phospho-D-ribosyl)imidazole-4-carboxamide + 5,6,7,8-Tetrahydrofolate in the cytosol. Phosphoribosylaminoimidazolecarboxamide formyltransferase (EC 2.1.2.3), encoded by WP_008516832.1.
- H2O + IMP <=> 5-Formamido-1-(5-phospho-D-ribosyl)imidazole-4-carboxamide in the cytosol. IMP cyclohydrolase (EC 3.5.4.10), encoded by WP_008516832.1.
- 10-Formyltetrahydrofolate + N1-(5-Phospho-D-ribosyl)glycinamide <=> N2-Formyl-N1-(5-phospho-D-ribosyl)glycinamide + H+ + 5,6,7,8-Tetrahydrofolate in the cytosol. Phosphoribosylglycinamide formyltransferase (EC 2.1.2.2), encoded by WP_008516829.1.
- ATP + N2-Formyl-N1-(5-phospho-D-ribosyl)glycinamide + L-Glutamine + H2O => ADP + 2-(Formamido)-N1-(5-phospho-D-ribosyl)acetamidine + L-Glutamate + H+ + Phosphate in the cytosol. Phosphoribosylformylglycinamidine synthase (EC 6.3.5.3), encoded by WP_008514669.1 or WP_008516822.1 or WP_008516824.1.
- ATP + 2-(Formamido)-N1-(5-phospho-D-ribosyl)acetamidine => ADP + 5-amino-1-(5-phospho-D-ribosyl)imidazole + 2 H+ + Phosphate in the cytosol. Phosphoribosylaminoimidazole synthase (EC 6.3.3.1), encoded by WP_050780802.1.
- 5-amino-1-(5-phospho-D-ribosyl)imidazole + ATP + Bicarbonate => 5-phosphoribosyl-5-carboxyaminoimidazole + ADP + H+ + Phosphate in the cytosol. Phosphoribosylaminoimidazole carboxylase (EC 6.3.4.18), encoded by WP_008516591.1.
- 5-amino-1-(5-phospho-D-ribosyl)imidazole-4-carboxylate <=> 5-phosphoribosyl-5-carboxyaminoimidazole in the cytosol. Phosphoribosylaminoimidazole carboxylase (mutase rxn) (EC 5.4.99.18), encoded by WP_008516591.1.
- L-Aspartate + Carbamoyl phosphate => N-Carbamoyl-L-aspartate + H+ + Phosphate in the cytosol. Aspartate carbamoyltransferase (EC 2.1.3.2), encoded by WP_008515562.1.
- (S)-Dihydroorotate + H2O <=> N-Carbamoyl-L-aspartate + H+ in the cytosol. Dihydroorotase (EC 3.5.2.3), encoded by WP_008515560.1.
- ATP + L-Glutamine + H2O + UTP => ADP + CTP + L-Glutamate + 2 H+ + Phosphate in the cytosol. CTP synthase (glutamine) (EC 6.3.4.2), encoded by WP_008516622.1.
- (S)-Dihydroorotate + Menaquinone 8 => Menaquinol 8 + Orotate in the cytosol. Dihydroorotic acid (menaquinone-8), encoded by WP_008515556.1 and WP_083798657.1.
- Orotidine 5'-phosphate + Diphosphate <=> Orotate + 5-Phospho-alpha-D-ribose 1-diphosphate in the cytosol. Orotate phosphoribosyltransferase (EC 2.4.2.10), encoded by WP_008515553.1.
- L-Glutamine + H2O + 5-Phospho-alpha-D-ribose 1-diphosphate => L-Glutamate + Diphosphate + 5-Phospho-beta-D-ribosylamine in the cytosol. Glutamine phosphoribosyldiphosphate amidotransferase (EC 2.4.2.14), encoded by WP_008516825.1.
- ATP + Glycine + 5-Phospho-beta-D-ribosylamine <=> ADP + N1-(5-Phospho-D-ribosyl)glycinamide + H+ + Phosphate in the cytosol. Phosphoribosylglycinamide synthase (EC 6.3.4.13), encoded by WP_008516834.1.
- H2O + IMP + NAD+ => H+ + NADH + Xanthosine 5'-phosphate in the cytosol. IMP dehydrogenase (EC 1.1.1.205), encoded by WP_008516898.1 or WP_040378247.1 or WP_040379076.1.
- ATP + Ammonium + Xanthosine 5'-phosphate => AMP + GMP + 2 H+ + Diphosphate in the cytosol. GMP synthase (EC 6.3.5.2), encoded by WP_050780801.1.
- DATP + GMP <=> DADP + GDP in the cytosol. Guanylate kinase  GMPdATP (EC 2.7.4.8), encoded by WP_008517658.1.
- ATP + L-Glutamine + H2O + Xanthosine 5'-phosphate => AMP + L-Glutamate + GMP + 2 H+ + Diphosphate in the cytosol. GMP synthase (EC 6.3.5.2), encoded by WP_050780801.1.
- H+ + Orotidine 5'-phosphate => CO2 + UMP in the cytosol. Orotidine-5'-phosphate decarboxylase (EC 4.1.1.23), encoded by WP_008515555.1.
- 5-amino-1-(5-phospho-D-ribosyl)imidazole-4-carboxylate + L-Aspartate + ATP => (S)-2-[5-Amino-1-(5-phospho-D-ribosyl)imidazole-4-carboxamido]succinate + ADP + H+ + Phosphate in the cytosol. Phosphoribosylaminoimidazolesuccinocarboxamide synthase (EC 6.3.2.6), encoded by WP_008514734.1 or WP_008516818.1.